Ligases: forming carbon-sulfur bonds (EC 6.2) in the metabolic network bigg_e_coli_core of Escherichia coli (strain K12)

- Succinyl-CoA synthetase (ADP-forming) (SUCOAS): succinyl-CoA + ADP + phosphate <=> CoA + ATP + succinate [cytoplasm]. Genes: sucC and sucD. EC 6.2.1.5
